Nutrient uptake > nitrogen assimilation > ammonium assimilation > glutamate synthase activities
Marchantia polymorpha, MapMan bin assignment (PLAZA 5.0)

Identifier: 25.1.4.2
Parent bin: Nutrient uptake > nitrogen assimilation > ammonium assimilation
Child terms with annotated genes: Nutrient uptake > nitrogen assimilation > ammonium assimilation > glutamate synthase activities > Fd-dependent glutamate synthase (Fd-GOGAT) (1); Nutrient uptake > nitrogen assimilation > ammonium assimilation > glutamate synthase activities > NADH-dependent glutamate synthase (NADH-GOGAT) (1)

Nutrient uptake > nitrogen assimilation > ammonium assimilation > glutamate synthase activities > Fd-dependent glutamate synthase (Fd-GOGAT) (1):
Mapoly0023s0027

Nutrient uptake > nitrogen assimilation > ammonium assimilation > glutamate synthase activities > NADH-dependent glutamate synthase (NADH-GOGAT) (1):
Mapoly0002s0330
